# Protein biosynthesis > ribosome biogenesis > small ribosomal subunit (SSU) > SSU processome > pre-40S ribosomal subunit nuclear assembly > assembly factor (UTP14)

Organism: Prasinoderma coloniale
Source: MapMan bin assignment (PLAZA 5.0)

Genes assigned to this bin (1):
- PRCOL_00002788

Identifier: 17.1.3.2.1.11
Parent bin: Protein biosynthesis > ribosome biogenesis > small ribosomal subunit (SSU) > SSU processome > pre-40S ribosomal subunit nuclear assembly
